Tyrosine metabolism in Thiothrix disciformis DSM 14473
Subsystem of EMBL GEMs Thiothrix disciformis DSM 14473, a genome-scale metabolic model of Thiothrix disciformis DSM 14473. It holds 6 reactions and 5 genes.
The model file names no subsystems; reactions are grouped by the subsystem or pathway that their identifiers have in BiGG, VMH, KEGG or MetaCyc, so a group may be only a fragment of its pathway.

reaction | equation | compartment | EC | gene rule | PMID
34HPPOR: 4 Hydroxyphenylpyruvateoxygen oxidoreductase | 3-(4-Hydroxyphenyl)pyruvate + O2 -> CO2 + Homogentisate | cytosol | 1.13.11.27 | WP_020395185.1 | -
HGNTOR: Homogentisateoxygen 1 2 oxidoreductase  decyclizing | O2 + Homogentisate -> H+ + 4 Maleylacetoacetate | cytosol | 1.13.11.5 | WP_020395186.1 | -
MACACI: Maleylacetoacetate isomerase | 4 Maleylacetoacetate -> 4 Fumarylacetoacetate | cytosol | 5.2.1.2 | WP_083900603.1 | -
FUMAC: Fumarylacetoacetase | H2O + 4 Fumarylacetoacetate -> Acetoacetate + Fumarate + H+ | cytosol | 3.7.1.2 | - | -
HHDDI: 2-hydroxyhepta-2,4-diene-1,7-dioate isomerase | 2-Hydroxyhepta-2-4-dienedioate <-> 2-Oxohept-3-ene-1,7-dioate | cytosol | - | WP_020396830.1 | -
OHEDH: 2-oxo-hept-3-ene-1,7-dioate hydratase | H2O + 2-Oxohept-3-ene-1,7-dioate -> 2,4-Dihydroxyhept-2-enedioate | cytosol | 4.2.1.- | WP_020394042.1 | -